N-acetylmuramate degradation in Nocardia brasiliensis ATCC 700358

Class: Amino-sugar metabolism. Proteins placed by automatic annotation (unreviewed entries).

Member: N-acetylmuramic acid 6-phosphate etherase (EC 4.2.1.126). Genes: murQ (O3I_032760, K0FAM0)
  N-acetyl-D-muramate 6-phosphate + H2O = N-acetyl-D-glucosamine 6-phosphate + (R)-lactate [RHEA:26410]
